A KEGG organism pathway
Organism: Thermosynechococcus sichuanensis (Prokaryotes > Bacteria > Cyanobacteriota > Thermosynechococcus)
Genes are placed on KEGG's reference pathway by orthology. The organism may not use every step.
Only part of this genome's gene assignments is listed here.

Reactions:
* Dolichyl phosphate D-mannose + [Protein]-L-serine <=> Dolichyl phosphate + G13027 (R07620, EC 2.4.1.109). Catalysed by dolichyl-phosphate-mannose-protein mannosyltransferase: D3A95_02385.

Name of this pathway: Other types of O-glycan biosynthesis - Thermosynechococcus sichuanensis
KEGG pathway tsq00514
Class: Metabolism > Glycan biosynthesis and metabolism

O-linked glycosylation is the attachment of monosaccharides to the hydroxyl groups of amino acids, mostly serine and threonine, and is found in eukaryotes, archaea and bacteria. O-glycans exhibit diverse types of modifications where the innermost monosaccharide is N-acetylgalactosamine (map00512), mannose in mammals (map00515), and others (this map) including N-acetylglucosamine, fucose, glucose, galactose, mannose in yeast and arabinose in plants.
